# RNA processing > organelle machinery > ribonuclease activities > endoribonuclease (RNC3/4)

Organism: Oryza brachyantha
Source: MapMan bin assignment (PLAZA 5.0)

Genes assigned to this bin (1):
- OB11G16160

Identifier: 16.11.1.8
Parent bin: RNA processing > organelle machinery > ribonuclease activities
